Gut microbiome atlas model msp_0319: Glycine, serine and threonine metabolism
Organism: unclassified Clostridiales 5 (metagenomic species pangenome msp_0319)
18 reactions.
The model file names no subsystems; reactions are grouped by the subsystem or pathway that their identifiers have in BiGG, VMH, KEGG or MetaCyc, so a group may be only a fragment of its pathway.

- ATP + L-Aspartate + H+ <=> ADP + 4-Phospho-L-aspartate in the cytosol. ATP:L-aspartate 4-phosphotransferase (EC 2.7.2.4), no gene assigned.
- NADP + Phosphate + L-Aspartate4-semialdehyde <=> NADPH + 4-Phospho-L-aspartate in the cytosol. L-Aspartate-4-semialdehyde:NADP+ oxidoreductase (phosphorylating) (EC 1.2.1.11), no gene assigned.
- H2O + O2 + Sarcosine => H2O2 + Glycine + Formaldehyde in the cytosol. Sarcosine:oxygen oxidoreductase (demethylating) (EC 1.5.3.1), no gene assigned.
- 2-Oxoglutarate + Glycine <=> L-Glutamate + Glyoxalate in the cytosol. Glycine:2-oxoglutarate aminotransferase (EC 2.6.1.4), no gene assigned.
- 2-Oxoglutarate + phosphoserine <=> L-Glutamate + 3-Phosphonooxypyruvate in the cytosol. 3-Phosphoserine:2-oxoglutarate aminotransferase (EC 2.6.1.52), no gene assigned.
- NADH + H+ + 3-Phosphonooxypyruvate => NAD + 3-Phosphoglycerate in the cytosol. 3-Phospho-D-glycerate:NAD+ 2-oxidoreductase (EC 1.1.1.95), no gene assigned.
- Glycine + Acetaldehyde => L-Threonine in the cytosol. L-Threonine acetaldehyde-lyase (EC 4.1.2.5), no gene assigned.
- L-Threonine => NH3 + 2-Oxobutyrate in the cytosol. L-threonine ammonia-lyase (EC 4.3.1.19), no gene assigned.
- H2O + Cystathionine <=> NH3 + L-Cysteine + 2-Oxobutyrate in the cytosol. L-Cystathionine Lysteine-lyase (deaminating) (EC 4.4.1.1), no gene assigned.
- H2O + Glycine + 5-10-Methylenetetrahydrofolate <=> L-Serine + Tetrahydrofolate in the cytosol. 5,10-Methylenetetrahydrofolate:glycine hydroxymethyltransferase (EC 2.1.2.1), no gene assigned.
- L-Serine => NH3 + Pyruvate in the cytosol. L-serine ammonia-lyase (EC 4.2.1.13, 4.3.1.15, 4.3.1.17, 4.3.1.19), no gene assigned.
- L-Serine + Indoleglycerol phosphate => H2O + L-Tryptophan + Glyceraldehyde3-phosphate in the cytosol. L-Serine hydro-lyase (adding indoleglycerol-phosphate) (EC 4.2.1.20), no gene assigned.
- L-Serine + CDP-diacylglycerol => CMP + H+ + ps_BS in the cytosol. CDPdiacylglycerol:L-serine 3-O-phosphatidyltransferase (EC 2.7.8.8), no gene assigned.
- Tetrahydrofolate + S-Aminomethyldihydrolipoylprotein <=> NH3 + 5-10-Methylenetetrahydrofolate + Dihydrolipolprotein in the cytosol. S-aminomethyldihydrolipoylprotein:(6S)-tetrahydrofolate (EC 2.1.2.10), no gene assigned.
- NAD + Dihydrolipolprotein <=> NADH + H+ + Lipoylprotein in the cytosol. dihydrolipoylprotein:NAD+ oxidoreductase (EC 1.8.1.4), no gene assigned.
- L-Allothreonine => Glycine + Acetaldehyde in the cytosol. L-Allothreonine acetaldehyde-lyase (EC 4.1.2.5), no gene assigned.
- NADH + H+ + Betaine aldehyde => NAD + Choline in the cytosol. choline dehydrogenase (EC 1.1.1.1), no gene assigned.
- NADPH + H+ + Betaine aldehyde => NADP + Choline in the cytosol. rxn12191 (EC 1.1.1.1), no gene assigned.